16S rRNA modification in Sulfolobus acidocaldarius DSM 639

Genome GCF_000012285.1 (Crenarchaeota); 7 of 16 orthologous groups present.

- RsmA, 16S rRNA A1518 and A1519 N6-dimethyltransferase RsmA/KsgA/DIM1 (COG0030; EC 2.1.1.182): SACI_RS02965 (WP_011277517.1, 222 aa)
  adenosine(1518)/adenosine(1519) in 16S rRNA + 4 S-adenosyl-L-methionine = N(6)-dimethyladenosine(1518)/N(6)-dimethyladenosine(1519) in 16S rRNA + 4 S-adenosyl-L-homocysteine + 4 H(+)
- RsmB, 16S rRNA C967 or C1407 C5-methylase, RsmB/RsmF family (COG0144; EC 2.1.1.176): SACI_RS03415 (WP_015385477.1, 338 aa), SACI_RS04980 (WP_011277901.1, 367 aa), SACI_RS07095 (WP_176586688.1, 335 aa), SACI_RS11190 (WP_011279100.1, 350 aa)
  cytidine(967) in 16S rRNA + S-adenosyl-L-methionine = 5-methylcytidine(967) in 16S rRNA + S-adenosyl-L-homocysteine + H(+)
- RsmC, 16S rRNA G1207 or 23S rRNA G1835 methylase RsmC/RlmG (COG2813; EC 2.1.1.172;EC 2.1.1.174): SACI_RS03875 (WP_011277680.1, 187 aa)
  guanosine(1207) in 16S rRNA + S-adenosyl-L-methionine = N(2)-methylguanosine(1207) in 16S rRNA + S-adenosyl-L-homocysteine + H(+); guanosine(1835) in 23S rRNA + S-adenosyl-L-methionine = N(2)-methylguanosine(1835) in 23S rRNA + S-adenosyl-L-homocysteine + H(+)
- IMP4, rRNA maturation protein Rpf1 (COG2136): SACI_RS02885 (WP_015385461.1, 173 aa)
- Nop10, rRNA maturation protein Nop10 (COG2260): SACI_RS11640 (WP_011277169.1, 56 aa)
- Tsr3, rRNA processing protein Tsr3, pseudoU aminocarboxypropyltransferase (COG2042; EC 2.5.1.-): SACI_RS03485 (WP_011277610.1, 165 aa)
- GAR1, rRNA processing protein Gar1 (COG3277): SACI_RS06405 (WP_011278177.1, 90 aa)
Not found in this genome: RsmD (COG0742), RsmE (COG1385), RsmG (COG0357), RmsH (COG0275), RsmI (COG0313), RimM (COG0806), RsuA (COG1187), YbeY (COG0319), RlmE (COG0293)
